Organism: Zea mays NC350
Source: MaizeGDB_E2P2_NC350 E2P2 pathway table (computationally predicted pathway/genome database)

Reaction steps:
1. pyruvate + NADH + H+ <=> (S)-lactate + NAD+ (EC 1.1.1.27)
   enzyme: L-lactate dehydrogenase, encoded by Zm00036ab235170, Zm00036ab235180

Genes (2): Zm00036ab235170, Zm00036ab235180

The pathway described above is: pyruvate fermentation to (S)-lactate

Identifier: PWY-5481
Synonyms: pyruvic acid fermentation to L-lactic acid
Pathway class: Pyruvate Fermentation to Lactate
Evidence in the reference record: computational

Summary (from the reference record of this pathway):
Pyruvate, the final product of glycolysis, is often converted to lactate in the absence of oxygen. The reaction helps the organism alleviate excess of reducing power in the form of NADH. The enzyme catalyzing this reaction, lactate dehydrogenase, is found in most organisms, including both prokaryotes and eukaryotes. Although there is evidence for protein with similarity to lactate dehydrogenase in Arabidopsis, the biochemical activity and biological importance of this enzyme has not been characterized in this species. But, there is evidence that lactose dehydrogenase transcripts are up-regulated in other plant species, such as tomato, under anoxic conditions. An accompanying rise in lactate dehydrogenase activity occurs under these conditions [PMID 9426593]. pyruvate, the final product of glycolysis, is often converted to lactate in the absence of oxygen. The reaction helps the organism alleviate excess of reducing power in the form of NADH. The enzyme catalyzing this reaction, lactate dehydrogenase, is found in most organisms, including both prokaryotes and eukaryotes.
